Organism: Seonamhaeicola aphaedonensis. Proteins placed by automatic annotation (unreviewed entries).

Sub-pathway: D-glyceraldehyde 3-phosphate and acetaldehyde from 2-deoxy-alpha-D-ribose 1-phosphate
Step 2 of 2: deoxyribose-phosphate aldolase (EC 4.1.2.4). Genes: deoC (DFQ02_10213, A0A3D9HI86), deoC (DFQ02_10212, A0A3D9HIZ8)
  2-deoxy-D-ribose 5-phosphate = D-glyceraldehyde 3-phosphate + acetaldehyde [RHEA:12821]

Pathway: 2-deoxy-D-ribose 1-phosphate degradation (carbohydrate degradation) in Seonamhaeicola aphaedonensis.
